A KEGG organism pathway
Organism: Staphylococcus roterodami (Prokaryotes > Bacteria > Bacilli > Staphylococcus)
Projected from a reference pathway through KEGG orthologs, so not all of it need apply to this organism.

Reactions:
  Lactoyl-CoA => (S)-Lactate. Lactoyl-CoA + Acetate <=> (S)-Lactate + Acetyl-CoA (R05508, EC 2.8.3.1). Catalysed by propionate CoA-transferase: ML435_00985.
  3-Vinylcatechol => 2-Hydroxy-6-oxoocta-2,4,7-trienoate. 3-Vinylcatechol + Oxygen <=> 2-Hydroxy-6-oxoocta-2,4,7-trienoate (R05404, EC 1.13.11.2). Catalysed by catechol 2,3-dioxygenase: ML435_05460, ML435_12120.

The pathway described above: Styrene degradation - Staphylococcus roterodami
KEGG pathway srot00643
Class: Metabolism > Xenobiotics biodegradation and metabolism
